Carbohydrate metabolism > plastidial glycolysis > ATP-dependent phosphofructokinase
Avicennia marina, MapMan bin assignment (PLAZA 5.0)

Identifier: 3.12.1
Parent bin: Carbohydrate metabolism > plastidial glycolysis

Genes assigned to this bin (1):
- MSTRG.23367
